# Glycosphingolipid biosynthesis - globo and isoglobo series - Abrus precatorius (Indian licorice)
KEGG pathway aprc00603
Organism: Abrus precatorius (Indian licorice) (Eukaryotes > Plants > Eudicots > Pea family)
The steps and any description are KEGG's general ones. This genome's genes are matched to them by orthology.
Class: Metabolism > Glycan biosynthesis and metabolism

## Reactions
  Lactosylceramide => Globotriaosylceramide. UDP-D-galactose + Lactosylceramide <=> UDP + Globotriaosylceramide (R05960, EC 2.4.1.228). Catalysed by lactosylceramide 4-alpha-galactosyltransferase: 113850181, 113852071, 113862429.
  Globotriaosylceramide => Lactosylceramide. H2O + Globotriaosylceramide <=> D-Galactose + Lactosylceramide (R05961, EC 3.2.1.22). Catalysed by alpha-galactosidase: 113850836, 113862632, 113867112, 113869557.
  Globoside => Globotriaosylceramide. H2O + Globoside <=> N-Acetyl-D-galactosamine + Globotriaosylceramide (R05963, EC 3.2.1.52). Catalysed by hexosaminidase: 113854558, 113856167, 113861412, 113872928.
  Globoside => IV4-alpha-Gal-Gb4Cer. UDP-D-galactose + Globoside <=> UDP + IV4-alpha-Gal-Gb4Cer (R11376, EC 2.4.1.228). Catalysed by lactosylceramide 4-alpha-galactosyltransferase: 113850181, 113852071, 113862429.
  NORint => NOR2 antigen. UDP-D-galactose + NORint <=> UDP + NOR2 antigen (R11377, EC 2.4.1.228). Catalysed by lactosylceramide 4-alpha-galactosyltransferase: 113850181, 113852071, 113862429.
